Clusters of the STRING functional association network
Organism: Puccinia coronata
Each line gives the genes, then the name.

PCANC_24490 (Uncharacterized protein); PCANC_25537 (Uncharacterized protein); PCANC_25742 (Uncharacterized protein); PCANC_25053 (Uncharacterized protein); PCANC_24893 (Uncharacterized protein); PCANC_20830 (Uncharacterized protein); PCANC_23342 (Uncharacterized protein); PCANC_19120 (Uncharacterized protein); PCANC_22092 (Ribonuclease P protein subunit); PCANC_19152 (Uncharacterized protein); PCANC_07707 (Uncharacterized protein); PCANC_05550 (Uncharacterized protein); PCANC_15110 (Uncharacterized protein); PCANC_05364 (Uncharacterized protein); PCANC_11956 (Uncharacterized protein); PCANC_08242 (Ribonuclease P/MRP protein subunit POP5); PCANC_07879 (Uncharacterized protein); PCANC_09063 (Uncharacterized protein); PCANC_12918 (Uncharacterized protein); PCANC_24021 (Uncharacterized protein); PCANC_17204 (Uncharacterized protein); PCANC_18930 (Uncharacterized protein); PCANC_20789 (Uncharacterized protein); PCANC_19477 (Uncharacterized protein); PCANC_19489 (Uncharacterized protein); PCANC_08575 (Uncharacterized protein); PCANC_15083 (Uncharacterized protein); PCANC_16083 (Uncharacterized protein); PCANC_15293 (Uncharacterized protein); PCANC_13846 (Uncharacterized protein); PCANC_17453 (Uncharacterized protein); PCANC_13238 (Uncharacterized protein); PCANC_13790 (Uncharacterized protein); PCANC_06156 (Uncharacterized protein); PCANC_09002 (Uncharacterized protein); PCANC_01954 (Kri1_C domain-containing protein); PCANC_00432 (Uncharacterized protein) -> Mixed, incl. Glyoxal oxidase N-terminus, and Cell wall disassembly
PCANC_25537 (Uncharacterized protein); PCANC_25742 (Uncharacterized protein); PCANC_24893 (Uncharacterized protein); PCANC_20830 (Uncharacterized protein); PCANC_23342 (Uncharacterized protein); PCANC_19120 (Uncharacterized protein); PCANC_22092 (Ribonuclease P protein subunit); PCANC_19152 (Uncharacterized protein); PCANC_05550 (Uncharacterized protein); PCANC_15110 (Uncharacterized protein); PCANC_05364 (Uncharacterized protein); PCANC_08242 (Ribonuclease P/MRP protein subunit POP5); PCANC_09063 (Uncharacterized protein); PCANC_12918 (Uncharacterized protein); PCANC_24021 (Uncharacterized protein); PCANC_17204 (Uncharacterized protein); PCANC_18930 (Uncharacterized protein); PCANC_20789 (Uncharacterized protein); PCANC_19477 (Uncharacterized protein); PCANC_19489 (Uncharacterized protein); PCANC_08575 (Uncharacterized protein); PCANC_15083 (Uncharacterized protein); PCANC_16083 (Uncharacterized protein); PCANC_15293 (Uncharacterized protein); PCANC_13846 (Uncharacterized protein); PCANC_17453 (Uncharacterized protein); PCANC_13238 (Uncharacterized protein); PCANC_13790 (Uncharacterized protein); PCANC_06156 (Uncharacterized protein); PCANC_09002 (Uncharacterized protein); PCANC_01954 (Kri1_C domain-containing protein) -> Mixed, incl. Glyoxal oxidase N-terminus, and Nucleolar ribonuclease P complex
PCANC_25742 (Uncharacterized protein); PCANC_23342 (Uncharacterized protein); PCANC_22092 (Ribonuclease P protein subunit); PCANC_05550 (Uncharacterized protein); PCANC_05364 (Uncharacterized protein); PCANC_08242 (Ribonuclease P/MRP protein subunit POP5); PCANC_09063 (Uncharacterized protein); PCANC_12918 (Uncharacterized protein); PCANC_17204 (Uncharacterized protein); PCANC_18930 (Uncharacterized protein); PCANC_15083 (Uncharacterized protein); PCANC_16083 (Uncharacterized protein); PCANC_13790 (Uncharacterized protein); PCANC_06156 (Uncharacterized protein); PCANC_01954 (Kri1_C domain-containing protein) -> Mixed, incl. Nucleolar ribonuclease P complex, and CENP-S/Mhf1
PCANC_25742 (Uncharacterized protein); PCANC_22092 (Ribonuclease P protein subunit); PCANC_05550 (Uncharacterized protein); PCANC_05364 (Uncharacterized protein); PCANC_08242 (Ribonuclease P/MRP protein subunit POP5); PCANC_09063 (Uncharacterized protein); PCANC_12918 (Uncharacterized protein); PCANC_16083 (Uncharacterized protein); PCANC_13790 (Uncharacterized protein); PCANC_01954 (Kri1_C domain-containing protein) -> Nucleolar ribonuclease P complex, and CENP-S/Mhf1
PCANC_22092 (Ribonuclease P protein subunit); PCANC_05550 (Uncharacterized protein); PCANC_05364 (Uncharacterized protein); PCANC_08242 (Ribonuclease P/MRP protein subunit POP5); PCANC_16083 (Uncharacterized protein) -> Nucleolar ribonuclease P complex
PCANC_24893 (Uncharacterized protein); PCANC_20830 (Uncharacterized protein); PCANC_19152 (Uncharacterized protein); PCANC_24021 (Uncharacterized protein); PCANC_20789 (Uncharacterized protein); PCANC_19477 (Uncharacterized protein); PCANC_19489 (Uncharacterized protein); PCANC_08575 (Uncharacterized protein); PCANC_15293 (Uncharacterized protein); PCANC_13846 (Uncharacterized protein); PCANC_13238 (Uncharacterized protein) -> Mixed, incl. Cell wall disassembly, and Four repeated domains in the Fasciclin I family of proteins, present in many other contexts.
PCANC_24893 (Uncharacterized protein); PCANC_20789 (Uncharacterized protein); PCANC_19489 (Uncharacterized protein); PCANC_08575 (Uncharacterized protein); PCANC_15293 (Uncharacterized protein); PCANC_13238 (Uncharacterized protein) -> Mixed, incl. Four repeated domains in the Fasciclin I family of proteins, present in many other contexts., and Cell wall disassembly
PCANC_28936 (Reverse transcriptase Ty1/copia-type domain-containing protein); PCANC_28925 (Integrase catalytic domain-containing protein); PCANC_28010 (Uncharacterized protein); PCANC_25603 (Reverse transcriptase Ty1/copia-type domain-containing protein); PCANC_27543 (Reverse transcriptase Ty1/copia-type domain-containing protein); PCANC_14422 (Reverse transcriptase Ty1/copia-type domain-containing protein); PCANC_14421 (Uncharacterized protein); PCANC_17537 (Integrase catalytic domain-containing protein); PCANC_19327 (Reverse transcriptase Ty1/copia-type domain-containing protein); PCANC_15692 (Integrase catalytic domain-containing protein); PCANC_12278 (Reverse transcriptase Ty1/copia-type domain-containing protein); PCANC_16652 (Uncharacterized protein); PCANC_08448 (Reverse transcriptase Ty1/copia-type domain-containing protein); PCANC_03839 (Integrase catalytic domain-containing protein); PCANC_04980 (Reverse transcriptase Ty1/copia-type domain-containing protein); PCANC_03216 (Integrase catalytic domain-containing protein); PCANC_02944 (Uncharacterized protein); PCANC_27983 (Uncharacterized protein); PCANC_26545 (Integrase catalytic domain-containing protein); PCANC_24365 (Reverse transcriptase Ty1/copia-type domain-containing protein); PCANC_26312 (Uncharacterized protein); PCANC_24672 (Reverse transcriptase Ty1/copia-type domain-containing protein); PCANC_23888 (Integrase catalytic domain-containing protein); PCANC_24578 (Uncharacterized protein); PCANC_21904 (Integrase catalytic domain-containing protein); PCANC_26819 (Reverse transcriptase Ty1/copia-type domain-containing protein); PCANC_23686 (Uncharacterized protein); PCANC_26277 (Reverse transcriptase Ty1/copia-type domain-containing protein); PCANC_21208 (Integrase catalytic domain-containing protein); PCANC_14903 (Uncharacterized protein); PCANC_16764 (Reverse transcriptase Ty1/copia-type domain-containing protein); PCANC_13082 (Uncharacterized protein); PCANC_19430 (Uncharacterized protein); PCANC_13435 (Uncharacterized protein); PCANC_10125 (Reverse transcriptase Ty1/copia-type domain-containing protein); PCANC_07851 (Uncharacterized protein); PCANC_12212 (Integrase catalytic domain-containing protein); PCANC_15475 (Reverse transcriptase Ty1/copia-type domain-containing protein); PCANC_07577 (Integrase catalytic domain-containing protein); PCANC_05580 (Reverse transcriptase Ty1/copia-type domain-containing protein); PCANC_10604 (Reverse transcriptase Ty1/copia-type domain-containing protein); PCANC_10601 (Uncharacterized protein); PCANC_05790 (Uncharacterized protein); PCANC_07243 (Integrase catalytic domain-containing protein); PCANC_05598 (Reverse transcriptase Ty1/copia-type domain-containing protein); PCANC_04209 (Integrase catalytic domain-containing protein); PCANC_05677 (Uncharacterized protein); PCANC_02684 (Integrase catalytic domain-containing protein); PCANC_02541 (Integrase catalytic domain-containing protein); PCANC_03892 (Uncharacterized protein); PCANC_01671 (Reverse transcriptase Ty1/copia-type domain-containing protein); PCANC_01700 (Uncharacterized protein); PCANC_02865 (Reverse transcriptase Ty1/copia-type domain-containing protein); PCANC_02832 (Integrase catalytic domain-containing protein); PCANC_01829 (Uncharacterized protein); PCANC_01166 (Integrase catalytic domain-containing protein); PCANC_00629 (Uncharacterized protein) -> Reverse transcriptase (RNA-dependent DNA polymerase), and PCNA-Dependent Long Patch Base Excision Repair
PCANC_28936 (Reverse transcriptase Ty1/copia-type domain-containing protein); PCANC_28925 (Integrase catalytic domain-containing protein); PCANC_28010 (Uncharacterized protein); PCANC_25603 (Reverse transcriptase Ty1/copia-type domain-containing protein); PCANC_27543 (Reverse transcriptase Ty1/copia-type domain-containing protein); PCANC_14422 (Reverse transcriptase Ty1/copia-type domain-containing protein); PCANC_17537 (Integrase catalytic domain-containing protein); PCANC_19327 (Reverse transcriptase Ty1/copia-type domain-containing protein); PCANC_12278 (Reverse transcriptase Ty1/copia-type domain-containing protein); PCANC_16652 (Uncharacterized protein); PCANC_08448 (Reverse transcriptase Ty1/copia-type domain-containing protein); PCANC_03839 (Integrase catalytic domain-containing protein); PCANC_04980 (Reverse transcriptase Ty1/copia-type domain-containing protein); PCANC_03216 (Integrase catalytic domain-containing protein); PCANC_02944 (Uncharacterized protein); PCANC_27983 (Uncharacterized protein); PCANC_26545 (Integrase catalytic domain-containing protein); PCANC_24365 (Reverse transcriptase Ty1/copia-type domain-containing protein); PCANC_24672 (Reverse transcriptase Ty1/copia-type domain-containing protein); PCANC_23888 (Integrase catalytic domain-containing protein); PCANC_24578 (Uncharacterized protein); PCANC_21904 (Integrase catalytic domain-containing protein); PCANC_26819 (Reverse transcriptase Ty1/copia-type domain-containing protein); PCANC_23686 (Uncharacterized protein); PCANC_26277 (Reverse transcriptase Ty1/copia-type domain-containing protein); PCANC_21208 (Integrase catalytic domain-containing protein); PCANC_14903 (Uncharacterized protein); PCANC_16764 (Reverse transcriptase Ty1/copia-type domain-containing protein); PCANC_13082 (Uncharacterized protein); PCANC_19430 (Uncharacterized protein); PCANC_13435 (Uncharacterized protein); PCANC_10125 (Reverse transcriptase Ty1/copia-type domain-containing protein); PCANC_07851 (Uncharacterized protein); PCANC_12212 (Integrase catalytic domain-containing protein); PCANC_15475 (Reverse transcriptase Ty1/copia-type domain-containing protein); PCANC_07577 (Integrase catalytic domain-containing protein); PCANC_05580 (Reverse transcriptase Ty1/copia-type domain-containing protein); PCANC_10604 (Reverse transcriptase Ty1/copia-type domain-containing protein); PCANC_10601 (Uncharacterized protein); PCANC_05790 (Uncharacterized protein); PCANC_07243 (Integrase catalytic domain-containing protein); PCANC_05598 (Reverse transcriptase Ty1/copia-type domain-containing protein); PCANC_04209 (Integrase catalytic domain-containing protein); PCANC_05677 (Uncharacterized protein); PCANC_02684 (Integrase catalytic domain-containing protein); PCANC_02541 (Integrase catalytic domain-containing protein); PCANC_01671 (Reverse transcriptase Ty1/copia-type domain-containing protein); PCANC_01700 (Uncharacterized protein); PCANC_02832 (Integrase catalytic domain-containing protein); PCANC_01829 (Uncharacterized protein); PCANC_00629 (Uncharacterized protein) -> Reverse transcriptase (RNA-dependent DNA polymerase), and PCNA-Dependent Long Patch Base Excision Repair
PCANC_28936 (Reverse transcriptase Ty1/copia-type domain-containing protein); PCANC_28925 (Integrase catalytic domain-containing protein); PCANC_28010 (Uncharacterized protein); PCANC_25603 (Reverse transcriptase Ty1/copia-type domain-containing protein); PCANC_27543 (Reverse transcriptase Ty1/copia-type domain-containing protein); PCANC_14422 (Reverse transcriptase Ty1/copia-type domain-containing protein); PCANC_17537 (Integrase catalytic domain-containing protein); PCANC_19327 (Reverse transcriptase Ty1/copia-type domain-containing protein); PCANC_12278 (Reverse transcriptase Ty1/copia-type domain-containing protein); PCANC_16652 (Uncharacterized protein); PCANC_08448 (Reverse transcriptase Ty1/copia-type domain-containing protein); PCANC_03839 (Integrase catalytic domain-containing protein); PCANC_04980 (Reverse transcriptase Ty1/copia-type domain-containing protein); PCANC_03216 (Integrase catalytic domain-containing protein); PCANC_02944 (Uncharacterized protein); PCANC_27983 (Uncharacterized protein); PCANC_24365 (Reverse transcriptase Ty1/copia-type domain-containing protein); PCANC_24672 (Reverse transcriptase Ty1/copia-type domain-containing protein); PCANC_21904 (Integrase catalytic domain-containing protein); PCANC_26819 (Reverse transcriptase Ty1/copia-type domain-containing protein); PCANC_23686 (Uncharacterized protein); PCANC_26277 (Reverse transcriptase Ty1/copia-type domain-containing protein); PCANC_21208 (Integrase catalytic domain-containing protein); PCANC_14903 (Uncharacterized protein); PCANC_16764 (Reverse transcriptase Ty1/copia-type domain-containing protein); PCANC_13082 (Uncharacterized protein); PCANC_19430 (Uncharacterized protein); PCANC_13435 (Uncharacterized protein); PCANC_07851 (Uncharacterized protein); PCANC_12212 (Integrase catalytic domain-containing protein); PCANC_15475 (Reverse transcriptase Ty1/copia-type domain-containing protein); PCANC_07577 (Integrase catalytic domain-containing protein); PCANC_05580 (Reverse transcriptase Ty1/copia-type domain-containing protein); PCANC_10604 (Reverse transcriptase Ty1/copia-type domain-containing protein); PCANC_05790 (Uncharacterized protein); PCANC_07243 (Integrase catalytic domain-containing protein); PCANC_04209 (Integrase catalytic domain-containing protein); PCANC_05677 (Uncharacterized protein); PCANC_02541 (Integrase catalytic domain-containing protein); PCANC_01671 (Reverse transcriptase Ty1/copia-type domain-containing protein); PCANC_01700 (Uncharacterized protein); PCANC_01829 (Uncharacterized protein); PCANC_00629 (Uncharacterized protein) -> Mixed, incl. Reverse transcriptase (RNA-dependent DNA polymerase), and Integrase core domain
PCANC_28936 (Reverse transcriptase Ty1/copia-type domain-containing protein); PCANC_28925 (Integrase catalytic domain-containing protein); PCANC_25603 (Reverse transcriptase Ty1/copia-type domain-containing protein); PCANC_27543 (Reverse transcriptase Ty1/copia-type domain-containing protein); PCANC_14422 (Reverse transcriptase Ty1/copia-type domain-containing protein); PCANC_19327 (Reverse transcriptase Ty1/copia-type domain-containing protein); PCANC_12278 (Reverse transcriptase Ty1/copia-type domain-containing protein); PCANC_16652 (Uncharacterized protein); PCANC_08448 (Reverse transcriptase Ty1/copia-type domain-containing protein); PCANC_03839 (Integrase catalytic domain-containing protein); PCANC_04980 (Reverse transcriptase Ty1/copia-type domain-containing protein); PCANC_02944 (Uncharacterized protein); PCANC_27983 (Uncharacterized protein); PCANC_24672 (Reverse transcriptase Ty1/copia-type domain-containing protein); PCANC_21904 (Integrase catalytic domain-containing protein); PCANC_26819 (Reverse transcriptase Ty1/copia-type domain-containing protein); PCANC_23686 (Uncharacterized protein); PCANC_26277 (Reverse transcriptase Ty1/copia-type domain-containing protein); PCANC_21208 (Integrase catalytic domain-containing protein); PCANC_14903 (Uncharacterized protein); PCANC_16764 (Reverse transcriptase Ty1/copia-type domain-containing protein); PCANC_13082 (Uncharacterized protein); PCANC_13435 (Uncharacterized protein); PCANC_07851 (Uncharacterized protein); PCANC_12212 (Integrase catalytic domain-containing protein); PCANC_15475 (Reverse transcriptase Ty1/copia-type domain-containing protein); PCANC_07577 (Integrase catalytic domain-containing protein); PCANC_10604 (Reverse transcriptase Ty1/copia-type domain-containing protein); PCANC_05790 (Uncharacterized protein); PCANC_07243 (Integrase catalytic domain-containing protein); PCANC_04209 (Integrase catalytic domain-containing protein); PCANC_05677 (Uncharacterized protein); PCANC_02541 (Integrase catalytic domain-containing protein); PCANC_01671 (Reverse transcriptase Ty1/copia-type domain-containing protein); PCANC_01700 (Uncharacterized protein); PCANC_01829 (Uncharacterized protein); PCANC_00629 (Uncharacterized protein) -> Mixed, incl. Reverse transcriptase (RNA-dependent DNA polymerase), and Integrase core domain
PCANC_28936 (Reverse transcriptase Ty1/copia-type domain-containing protein); PCANC_28925 (Integrase catalytic domain-containing protein); PCANC_25603 (Reverse transcriptase Ty1/copia-type domain-containing protein); PCANC_27543 (Reverse transcriptase Ty1/copia-type domain-containing protein); PCANC_19327 (Reverse transcriptase Ty1/copia-type domain-containing protein); PCANC_12278 (Reverse transcriptase Ty1/copia-type domain-containing protein); PCANC_16652 (Uncharacterized protein); PCANC_08448 (Reverse transcriptase Ty1/copia-type domain-containing protein); PCANC_04980 (Reverse transcriptase Ty1/copia-type domain-containing protein); PCANC_02944 (Uncharacterized protein); PCANC_24672 (Reverse transcriptase Ty1/copia-type domain-containing protein); PCANC_21904 (Integrase catalytic domain-containing protein); PCANC_26819 (Reverse transcriptase Ty1/copia-type domain-containing protein); PCANC_23686 (Uncharacterized protein); PCANC_26277 (Reverse transcriptase Ty1/copia-type domain-containing protein); PCANC_14903 (Uncharacterized protein); PCANC_16764 (Reverse transcriptase Ty1/copia-type domain-containing protein); PCANC_13082 (Uncharacterized protein); PCANC_13435 (Uncharacterized protein); PCANC_07851 (Uncharacterized protein); PCANC_12212 (Integrase catalytic domain-containing protein); PCANC_15475 (Reverse transcriptase Ty1/copia-type domain-containing protein); PCANC_07577 (Integrase catalytic domain-containing protein); PCANC_10604 (Reverse transcriptase Ty1/copia-type domain-containing protein); PCANC_05790 (Uncharacterized protein); PCANC_07243 (Integrase catalytic domain-containing protein); PCANC_05677 (Uncharacterized protein); PCANC_02541 (Integrase catalytic domain-containing protein); PCANC_01671 (Reverse transcriptase Ty1/copia-type domain-containing protein); PCANC_01700 (Uncharacterized protein); PCANC_01829 (Uncharacterized protein); PCANC_00629 (Uncharacterized protein) -> Mixed, incl. Reverse transcriptase (RNA-dependent DNA polymerase), and Integrase core domain
PCANC_28936 (Reverse transcriptase Ty1/copia-type domain-containing protein); PCANC_28925 (Integrase catalytic domain-containing protein); PCANC_27543 (Reverse transcriptase Ty1/copia-type domain-containing protein); PCANC_19327 (Reverse transcriptase Ty1/copia-type domain-containing protein); PCANC_12278 (Reverse transcriptase Ty1/copia-type domain-containing protein); PCANC_16652 (Uncharacterized protein); PCANC_08448 (Reverse transcriptase Ty1/copia-type domain-containing protein); PCANC_04980 (Reverse transcriptase Ty1/copia-type domain-containing protein); PCANC_02944 (Uncharacterized protein); PCANC_24672 (Reverse transcriptase Ty1/copia-type domain-containing protein); PCANC_21904 (Integrase catalytic domain-containing protein); PCANC_26819 (Reverse transcriptase Ty1/copia-type domain-containing protein); PCANC_26277 (Reverse transcriptase Ty1/copia-type domain-containing protein); PCANC_14903 (Uncharacterized protein); PCANC_16764 (Reverse transcriptase Ty1/copia-type domain-containing protein); PCANC_13082 (Uncharacterized protein); PCANC_13435 (Uncharacterized protein); PCANC_07851 (Uncharacterized protein); PCANC_12212 (Integrase catalytic domain-containing protein); PCANC_15475 (Reverse transcriptase Ty1/copia-type domain-containing protein); PCANC_07577 (Integrase catalytic domain-containing protein); PCANC_10604 (Reverse transcriptase Ty1/copia-type domain-containing protein); PCANC_05677 (Uncharacterized protein); PCANC_02541 (Integrase catalytic domain-containing protein); PCANC_00629 (Uncharacterized protein) -> Reverse transcriptase (RNA-dependent DNA polymerase), and PCNA-Dependent Long Patch Base Excision Repair
PCANC_28936 (Reverse transcriptase Ty1/copia-type domain-containing protein); PCANC_27543 (Reverse transcriptase Ty1/copia-type domain-containing protein); PCANC_16652 (Uncharacterized protein); PCANC_04980 (Reverse transcriptase Ty1/copia-type domain-containing protein); PCANC_21904 (Integrase catalytic domain-containing protein); PCANC_26819 (Reverse transcriptase Ty1/copia-type domain-containing protein); PCANC_14903 (Uncharacterized protein); PCANC_13082 (Uncharacterized protein); PCANC_07577 (Integrase catalytic domain-containing protein); PCANC_05677 (Uncharacterized protein); PCANC_02541 (Integrase catalytic domain-containing protein) -> Reverse transcriptase, RNA-dependent DNA polymerase, and PCNA-Dependent Long Patch Base Excision Repair
PCANC_28936 (Reverse transcriptase Ty1/copia-type domain-containing protein); PCANC_27543 (Reverse transcriptase Ty1/copia-type domain-containing protein); PCANC_16652 (Uncharacterized protein); PCANC_04980 (Reverse transcriptase Ty1/copia-type domain-containing protein); PCANC_14903 (Uncharacterized protein); PCANC_13082 (Uncharacterized protein) -> Reverse transcriptase, RNA-dependent DNA polymerase, and PCNA-Dependent Long Patch Base Excision Repair
PCANC_28925 (Integrase catalytic domain-containing protein); PCANC_19327 (Reverse transcriptase Ty1/copia-type domain-containing protein); PCANC_08448 (Reverse transcriptase Ty1/copia-type domain-containing protein); PCANC_24672 (Reverse transcriptase Ty1/copia-type domain-containing protein); PCANC_26277 (Reverse transcriptase Ty1/copia-type domain-containing protein); PCANC_16764 (Reverse transcriptase Ty1/copia-type domain-containing protein); PCANC_12212 (Integrase catalytic domain-containing protein); PCANC_15475 (Reverse transcriptase Ty1/copia-type domain-containing protein); PCANC_10604 (Reverse transcriptase Ty1/copia-type domain-containing protein); PCANC_00629 (Uncharacterized protein) -> Reverse transcriptase (RNA-dependent DNA polymerase)
PCANC_28925 (Integrase catalytic domain-containing protein); PCANC_08448 (Reverse transcriptase Ty1/copia-type domain-containing protein); PCANC_24672 (Reverse transcriptase Ty1/copia-type domain-containing protein); PCANC_26277 (Reverse transcriptase Ty1/copia-type domain-containing protein); PCANC_15475 (Reverse transcriptase Ty1/copia-type domain-containing protein) -> Reverse transcriptase, RNA-dependent DNA polymerase
PCANC_19327 (Reverse transcriptase Ty1/copia-type domain-containing protein); PCANC_16764 (Reverse transcriptase Ty1/copia-type domain-containing protein); PCANC_12212 (Integrase catalytic domain-containing protein); PCANC_10604 (Reverse transcriptase Ty1/copia-type domain-containing protein); PCANC_00629 (Uncharacterized protein) -> Reverse transcriptase (RNA-dependent DNA polymerase)
PCANC_25603 (Reverse transcriptase Ty1/copia-type domain-containing protein); PCANC_23686 (Uncharacterized protein); PCANC_05790 (Uncharacterized protein); PCANC_07243 (Integrase catalytic domain-containing protein); PCANC_01671 (Reverse transcriptase Ty1/copia-type domain-containing protein); PCANC_01700 (Uncharacterized protein); PCANC_01829 (Uncharacterized protein) -> Mixed, incl. Integrase core domain, and Reverse transcriptase, RNA-dependent DNA polymerase
PCANC_14422 (Reverse transcriptase Ty1/copia-type domain-containing protein); PCANC_03839 (Integrase catalytic domain-containing protein); PCANC_27983 (Uncharacterized protein); PCANC_21208 (Integrase catalytic domain-containing protein); PCANC_04209 (Integrase catalytic domain-containing protein) -> Integrase core domain, and Integrase, catalytic core
